Glyoxylate cycle in Thermus oshimai JL-2

Class: Carbohydrate metabolism. Proteins placed by automatic annotation (unreviewed entries).

Sub-pathway: (S)-malate from isocitrate
Step 2 of 2: malate synthase (EC 2.3.3.9). Genes: Theos_1801 (K7R0N2)
  glyoxylate + acetyl-CoA + H2O = (S)-malate + CoA + H(+) [RHEA:18181]
